Organism: Micromonospora endophytica. Proteins placed by automatic annotation (unreviewed entries).

Member: beta-ketoacyl-[acyl-carrier-protein] synthase III (EC 2.3.1.180). Genes: fabH (C1I93_23385, A0A2W2BRM2)
  malonyl-[ACP] + acetyl-CoA + H(+) = 3-oxobutanoyl-[ACP] + CO2 + CoA [RHEA:12080]
Member: beta-ketoacyl-[acyl-carrier-protein] synthase I (EC 2.3.1.41); beta-ketoacyl-[acyl-carrier-protein] synthase II (EC 2.3.1.179). Genes: fabF (C1I93_23375, A0A2W2CNE2)
  a fatty acyl-[ACP] + malonyl-[ACP] + H(+) = a 3-oxoacyl-[ACP] + holo-[ACP] + CO2 [RHEA:22836]
  (9Z)-hexadecenoyl-[ACP] + malonyl-[ACP] + H(+) = 3-oxo-(11Z)-octadecenoyl-[ACP] + holo-[ACP] + CO2 [RHEA:55040]
Other members. Genes: acpP (C1I93_23380, A0A2W2BWI6)

Pathway: fatty acid biosynthesis (lipid metabolism) in Micromonospora endophytica.
